Aminobenzoate degradation - Methylomonas rapida
KEGG pathway mrp00627
Organism: Methylomonas rapida (Prokaryotes > Bacteria > other Gammaproteobacteria > Methylomonas)
Projected from a reference pathway through KEGG orthologs, so not all of it need apply to this organism.
Only part of this genome's gene assignments is listed here.
Class: Metabolism > Xenobiotics biodegradation and metabolism

[Reactions]
  Benzoyl phosphate => Benzoate. Benzoyl phosphate + H2O <=> Benzoate + Orthophosphate (R01421, EC 3.6.1.7). Catalysed by acylphosphatase: NM686_021535.
  Benzamide => Benzoate. Benzamide + H2O <=> Benzoate + Ammonia (R05590, EC 3.5.1.4). Catalysed by amidase: NM686_006025.
